One carbon pool by folate - Thermococcus thioreducens
KEGG pathway ttd00670
Organism: Thermococcus thioreducens (Prokaryotes > Archaea > Methanobacteriota > Thermococcus)
Genes are placed on KEGG's reference pathway by orthology. The organism may not use every step.
Only part of this genome's gene assignments is listed here.
Class: Metabolism > Metabolism of cofactors and vitamins

## Cysteine biosynthesis, homocysteine + serine => cysteine (module M00338, complete in this genome)
(1) L-Serine + L-Homocysteine => L-Cystathionine. L-Serine + L-Homocysteine <=> L-Cystathionine + H2O (R01290, EC 4.2.1.22). Catalysed by cystathionine beta-synthase: A3L14_06990.
(2) L-Cystathionine => L-Cysteine. L-Cystathionine + H2O <=> L-Cysteine + Ammonia + 2-Oxobutanoate (R01001, EC 4.4.1.1). Catalysed by cystathionine gamma-lyase: A3L14_06995.

## Methionine degradation (module M00035, partly present)
(1) L-Methionine => S-Adenosyl-L-methionine. Orthophosphate + Diphosphate + S-Adenosyl-L-methionine <=> ATP + L-Methionine + H2O (R00177, EC 2.5.1.6). Catalysed by S-adenosylmethionine synthetase: A3L14_05185.
(2) S-Adenosyl-L-methionine => S-Adenosyl-L-homocysteine. Reaction R04858.
(3) S-Adenosyl-L-homocysteine => L-Homocysteine. S-Adenosyl-L-homocysteine + H2O <=> Adenosine + L-Homocysteine (R00192, EC 3.13.2.1). Catalysed by adenosylhomocysteinase: A3L14_08995.
(4) L-Serine + L-Homocysteine => L-Cystathionine. Reaction R01290 (A3L14_06990), as in step 1 of module M00338.

## Further reactions
Tetrahydrofolate <=> 5,10-Methylenetetrahydrofolate. 5,10-Methylenetetrahydrofolate + Glycine + H2O <=> Tetrahydrofolate + L-Serine (R00945, EC 2.1.2.1). Catalysed by glycine hydroxymethyltransferase: A3L14_06850.
Tetrahydrofolate <=> 5,10-Methylenetetrahydrofolate. [Protein]-S8-aminomethyldihydrolipoyllysine + Tetrahydrofolate <=> Dihydrolipoylprotein + 5,10-Methylenetetrahydrofolate + Ammonia (R04125, EC 2.1.2.10). Catalysed by glycine cleavage system T protein (aminomethyltransferase): A3L14_10680.
5,10-Methylenetetrahydrofolate <=> Tetrahydrofolate. 5,10-Methylenetetrahydrofolate + dUMP + NADPH + H+ <=> Tetrahydrofolate + dTMP + NADP+ (R06613, EC 2.1.1.148). Catalysed by thymidylate synthase (FAD): A3L14_04520.
5,10-Methenyltetrahydrofolate => Folinic acid. Folinic acid <=> 5,10-Methenyltetrahydrofolate + H2O (R02300, EC 2.1.2.10). Catalysed by glycine cleavage system T protein (aminomethyltransferase): A3L14_10680.

## Other genes on the map
A3L14_03455: glycine dehydrogenase [K00282; EC 1.4.4.2]
A3L14_03450: glycine dehydrogenase (aminomethyl-transferring) [K00283; EC 1.4.4.2]

## Modules complete in this genome
Cysteine biosynthesis, homocysteine + serine => cysteine (M00338)
